Glycine and Serine Metabolism in Rhodococcus marinonascens NBRC 14363
Subsystem of EMBL GEMs Rhodococcus marinonascens NBRC 14363, a genome-scale metabolic model of Rhodococcus marinonascens NBRC 14363. It holds 8 reactions and 8 genes.
The model file names no subsystems; reactions are grouped by the subsystem or pathway that their identifiers have in BiGG, VMH, KEGG or MetaCyc, so a group may be only a fragment of its pathway.

1. D-serine dehydrogenase (DSERDHr)
   NADP+ + D-Serine ⇌ 2-Aminomalonate semialdehyde + H+ + NADPH  (cytosol)
   Genes: WP_072690705.1

2. L-serine dehydrogenase (LSERDHr), EC 1.1.1.276
   NADP+ + L-Serine ⇌ 2-Aminomalonate semialdehyde + H+ + NADPH  (cytosol)
   Genes: WP_072690705.1

3. Phosphoglycerate dehydrogenase (PGCD), EC 1.1.1.95
   3-Phospho-D-glycerate + NAD+ → 3-Phosphohydroxypyruvate + H+ + NADH  (cytosol)
   Genes: WP_072687507.1

4. Phosphoserine transaminase (PSERT), EC 2.6.1.52
   3-Phosphohydroxypyruvate + L-Glutamate → 2-Oxoglutarate + O-Phospho-L-serine  (cytosol)
   Genes: WP_072687159.1

5. Phosphoserine phosphatase (L-serine) (PSP_L), EC 3.1.3.3
   H2O + O-Phospho-L-serine → Phosphate + L-Serine  (cytosol)
   Genes: WP_072690721.1 or WP_072690884.1

6. Glycine hydroxymethyltransferase, reversible (GHMT2r), EC 2.1.2.1
   L-Serine + 5,6,7,8-Tetrahydrofolate ⇌ Glycine + H2O + 5,10-Methylenetetrahydrofolate  (cytosol)
   Genes: WP_072688081.1

7. L-serine deaminase (SERD_L), EC 4.3.1.19
   L-Serine → Ammonium + Pyruvate  (cytosol)
   Genes: WP_072688091.1

8. L-threonine dehydrogenase (THRD), EC 1.1.1.103
   NAD+ + L-Threonine → L-2-Amino-3-oxobutanoate + H+ + NADH  (cytosol)
   Genes: WP_072690289.1